UDP-N-acetyl-alpha-D-glucosamine biosynthesis in Thermosphaera aggregans DSM 11486

Class: Nucleotide-sugar biosynthesis. Proteins placed by automatic annotation (unreviewed entries).

Sub-pathway: UDP-N-acetyl-alpha-D-glucosamine from N-acetyl-alpha-D-glucosamine 1-phosphate
Step 1 of 1: UDP-N-acetylglucosamine diphosphorylase (EC 2.7.7.23); glucosamine-1-phosphate N-acetyltransferase (EC 2.3.1.157). Genes: Tagg_1347 (D5U3A8)
  N-acetyl-alpha-D-glucosamine 1-phosphate + UTP + H(+) = UDP-N-acetyl-alpha-D-glucosamine + diphosphate [RHEA:13509]
  alpha-D-glucosamine 1-phosphate + acetyl-CoA = N-acetyl-alpha-D-glucosamine 1-phosphate + CoA + H(+) [RHEA:13725]
